L-histidine degradation into L-glutamate in Hyphococcus luteus

Class: Amino-acid degradation. Proteins placed by automatic annotation (unreviewed entries).

Sub-pathway: N-formimidoyl-L-glutamate from L-histidine
Step 1 of 3: histidine ammonia-lyase (EC 4.3.1.3). Genes: hutH (CW354_01055, A0A2S7KAI5)
  L-histidine = trans-urocanate + NH4(+) [RHEA:21232]
Step 2 of 3: urocanate hydratase (EC 4.2.1.49). Genes: hutU (CW354_01045, A0A2S7KB72)
  4-imidazolone-5-propanoate = trans-urocanate + H2O [RHEA:13101]
Step 3 of 3: imidazolonepropionase (EC 3.5.2.7). Genes: hutI (CW354_11830, A0A2S7K4T5)
  4-imidazolone-5-propanoate + H2O = N-formimidoyl-L-glutamate [RHEA:23660]
